Tricarboxylic acid cycle in Litoreibacter meonggei

Class: Carbohydrate metabolism. Proteins placed by automatic annotation (unreviewed entries).

Sub-pathway: isocitrate from oxaloacetate
Step 1 of 2: citrate synthase (unknown stereospecificity) (EC 2.3.3.16); citrate (Si)-synthase (EC 2.3.3.1). Genes: BCF46_2731 (A0A497VXY4)
  oxaloacetate + acetyl-CoA + H2O = citrate + CoA + H(+) [RHEA:16845]
Step 2 of 2: aconitate hydratase (EC 4.2.1.3); 2-methylisocitrate dehydratase (EC 4.2.1.99). Genes: BCF46_1096 (A0A497X0T1)
  citrate = D-threo-isocitrate [RHEA:10336]
  (2S,3R)-3-hydroxybutane-1,2,3-tricarboxylate = 2-methyl-cis-aconitate + H2O [RHEA:17941]

Sub-pathway: succinate from succinyl-CoA (ligase route)
Step 1 of 1: succinate--CoA ligase (ADP-forming) (EC 6.2.1.5); succinate--CoA ligase (GDP-forming) (EC 6.2.1.4). Genes: sucD (BCF46_1642, A0A497X3S1)
  succinate + ATP + CoA = succinyl-CoA + ADP + phosphate [RHEA:17661]
  GTP + succinate + CoA = succinyl-CoA + GDP + phosphate [RHEA:22120]
Step 1 of 1: succinate--CoA ligase (ADP-forming) (EC 6.2.1.5); succinate--CoA ligase (GDP-forming) (EC 6.2.1.4); malate--CoA ligase (EC 6.2.1.9). Genes: sucC (BCF46_1641, A0A497WSB3)
  succinate + ATP + CoA = succinyl-CoA + ADP + phosphate [RHEA:17661]
  GTP + succinate + CoA = succinyl-CoA + GDP + phosphate [RHEA:22120]
  (S)-malate + ATP + CoA = (S)-malyl-CoA + ADP + phosphate [RHEA:26193]

Sub-pathway: fumarate from succinate (eukaryal route)
Step 1 of 1: succinate dehydrogenase (EC 1.3.5.1). Genes: BCF46_1616 (A0A497WUH4), BCF46_1366 (A0A497X364), BCF46_1622 (A0A497X3R7)
  a quinone + succinate = fumarate + a quinol [RHEA:40523]

Sub-pathway: (S)-malate from fumarate
Step 1 of 1: fumarate hydratase (EC 4.2.1.2). Genes: fumC (BCF46_0171, A0A497WTI8)
  (S)-malate = fumarate + H2O [RHEA:12460]

Not placed at a step:
Other members. Genes: BCF46_1623 (A0A497X456)
